MapMan bin: Amino acid metabolism > biosynthesis > aspartate family > asparagine > L-asparaginase
Species: Avicennia marina
Database: MapMan bin assignment (PLAZA 5.0)
Identifier: 4.1.2.1.2
Parent bin: Amino acid metabolism > biosynthesis > aspartate family > asparagine

Genes assigned to this bin (3):
- MSTRG.22250
- MSTRG.24341
- MSTRG.4494
